Organism: Amycolatopsis sacchari. Proteins placed by automatic annotation (unreviewed entries).

Other members. Genes: SAMN05421835_14812 (A0A1I4DIE3)

Pathway: prephenate biosynthesis (metabolic intermediate biosynthesis) in Amycolatopsis sacchari.
